Protoheme biosynthesis in Actinomadura kijaniata

Class: Porphyrin-containing compound metabolism. Proteins placed by automatic annotation (unreviewed entries).

Member: coproporphyrinogen III oxidase (coproporphyrin-forming) (EC 1.3.3.15). Genes: HNR61_003782 (A0A7W3LQ14)
  coproporphyrinogen III + 3 O2 = coproporphyrin III + 3 H2O2 [RHEA:43436]
Member: coproporphyrin ferrochelatase (EC 4.99.1.9). Genes: cpfC (HNR61_003563, A0A7W3LPH9)
  Fe-coproporphyrin III + 2 H(+) = coproporphyrin III + Fe(2+) [RHEA:49572]
